Organism: Marchantia polymorpha
Source: MapMan bin assignment (MapMan store resource 538)

Subunit a (1):
mapoly0004s0158

Subunit c (5):
mapoly0016s0012, mapoly0023s0165, mapoly0010s0136, mapoly0058s0061, mapoly0008s0098

Subunit d (2):
mapoly0006s0177, mapoly0140s0023

Subunit e (2):
mapoly0008s0011, mapoly0058s0087

MapMan bin: Solute transport > primary active transport > V-type ATPase complex > membrane V0 subcomplex
Identifier: 24.1.1.1
Parent bin: Solute transport > primary active transport > V-type ATPase complex
Child terms with annotated genes: Solute transport > primary active transport > V-type ATPase complex > membrane V0 subcomplex > subunit a (1); Solute transport > primary active transport > V-type ATPase complex > membrane V0 subcomplex > subunit c (5); Solute transport > primary active transport > V-type ATPase complex > membrane V0 subcomplex > subunit d (2); Solute transport > primary active transport > V-type ATPase complex > membrane V0 subcomplex > subunit e (2)
